Organism: Microlunatus parietis. Proteins placed by automatic annotation (unreviewed entries).

Sub-pathway: UDP-N-acetyl-alpha-D-glucosamine from N-acetyl-alpha-D-glucosamine 1-phosphate
Step 1 of 1: UDP-N-acetylglucosamine diphosphorylase (EC 2.7.7.23); glucosamine-1-phosphate N-acetyltransferase (EC 2.3.1.157). Genes: glmU (BKA15_001855, A0A7Y9I570)
  N-acetyl-alpha-D-glucosamine 1-phosphate + UTP + H(+) = UDP-N-acetyl-alpha-D-glucosamine + diphosphate [RHEA:13509]
  alpha-D-glucosamine 1-phosphate + acetyl-CoA = N-acetyl-alpha-D-glucosamine 1-phosphate + CoA + H(+) [RHEA:13725]

Pathway: UDP-N-acetyl-alpha-D-glucosamine biosynthesis (nucleotide-sugar biosynthesis) in Microlunatus parietis.
